MapMan bin: Amino acid metabolism > biosynthesis > aspartate family
Species: Secale cereale
Database: MapMan bin assignment (PLAZA 5.0)
Identifier: 4.1.2
Parent bin: Amino acid metabolism > biosynthesis
Child terms with annotated genes: Amino acid metabolism > biosynthesis > aspartate family > asparagine (15); Amino acid metabolism > biosynthesis > aspartate family > aspartate-derived amino acids (72)

Amino acid metabolism > biosynthesis > aspartate family > asparagine (15):
GWHGASIY001551, GWHGASIY004497, GWHGASIY005391, GWHGASIY011459, GWHGASIY012144, GWHGASIY012801, GWHGASIY013303, GWHGASIY013349, GWHGASIY020358, GWHGASIY025567, GWHGASIY031494, GWHGASIY037689, GWHGASIY037691, GWHGASIY038769, GWHGASIY043698

Amino acid metabolism > biosynthesis > aspartate family > aspartate-derived amino acids (72):
GWHGASIY000182, GWHGASIY000198, GWHGASIY000477, GWHGASIY001145, GWHGASIY002250, GWHGASIY002252, GWHGASIY002661, GWHGASIY002724, GWHGASIY005037, GWHGASIY005257, GWHGASIY005406, GWHGASIY005706, GWHGASIY005968, GWHGASIY005969, GWHGASIY007168, GWHGASIY007977, GWHGASIY008461, GWHGASIY010032, GWHGASIY010033, GWHGASIY010173, GWHGASIY010293, GWHGASIY010321, GWHGASIY011107, GWHGASIY011114, GWHGASIY011461,
GWHGASIY013226, GWHGASIY014752, GWHGASIY015033, GWHGASIY015660, GWHGASIY016141, GWHGASIY016525, GWHGASIY017405, GWHGASIY017501, GWHGASIY018101, GWHGASIY018854, GWHGASIY018945, GWHGASIY019029, GWHGASIY019936, GWHGASIY020476, GWHGASIY021739, GWHGASIY022547, GWHGASIY022598, GWHGASIY022600, GWHGASIY022882, GWHGASIY024159, GWHGASIY024512, GWHGASIY024523, GWHGASIY024832, GWHGASIY024929, GWHGASIY024991,
GWHGASIY025792, GWHGASIY028313, GWHGASIY028914, GWHGASIY029628, GWHGASIY030192, GWHGASIY032127, GWHGASIY033070, GWHGASIY034724, GWHGASIY036951, GWHGASIY037829, GWHGASIY038201, GWHGASIY038262, GWHGASIY038355, GWHGASIY039158, GWHGASIY039171, GWHGASIY040947, GWHGASIY041387, GWHGASIY041445, GWHGASIY042901, GWHGASIY043161, GWHGASIY043252, GWHGASIY043602
